Phosphorylation of the APC/C

Organism: Mus musculus
Source: Reactome R-MMU-176412; GO: regulation of mitotic cell cycle phase transition (GO:1901990)

Inferred computationally, by protein orthology, from the curated human pathway; names of forms and residue numbers follow that pathway's proteins.

Part of: Activation of APC/C and APC/C:Cdc20 mediated degradation of mitotic proteins

PMID: 10793135

Steps (the source gives no order; links and order are inferred where one step's product is used by another):

(1) Free APC/C phosphorylated by Cyclin B:Cdc2
Equation: phosphorylated anaphase promoting complex (APC/C) => phosphorylated anaphase promoting complex (APC/C)
Location: nucleoplasm
Enzyme or catalyst: CCNB1:p-T161-CDK1, cyclin-dependent protein serine/threonine kinase activity (EC 2.7.11.22)
Where:
  phosphorylated anaphase promoting complex (APC/C) = complex of UBE2E1, Anapc16, UBE2C, CDC26, ANAPC2, CDC23, ANAPC1, CDC27, Anapc11, ANAPC4, Anapc10, ANAPC7, CDC16, UBE2S, Anapc15, Ube2d1, ANAPC5
  CCNB1:p-T161-CDK1 = complex of CCNB1, p-T161-CDK1 (Cdk1)
  p-T161-CDK1 (Cdk1): with O-phospho-L-threonine at 161
PMID: 11859075, 14657031
Follows, from another pathway: Dephosphorylation of nuclear Cyclin B1:phospho-Cdc2 (Thr 14, Tyr15) complexes by Cdc25 phosphatases (in Cyclin A/B1/B2 associated events during G2/M transition)
Followed by: step 2

(2) Free APC/C phosphorylated by Plk1
Equation: phosphorylated anaphase promoting complex (APC/C) => phosphorylated anaphase promoting complex (APC/C)
Location: nucleoplasm
Enzyme or catalyst: p-T210-PLK1 (Plk1), protein serine/threonine kinase activity (EC 2.7.11.-)
Where:
  p-T210-PLK1 (Plk1): with O-phospho-L-threonine at 210
PMID: 11859075, 14657031
Followed by: step 1

Genes (20): Anapc1, Anapc10, Anapc11, Anapc15, Anapc16, Anapc2, Anapc4, Anapc5, Anapc7, Ccnb1, Cdc16, Cdc23, Cdc26, Cdc27, Cdk1, Plk1, Ube2c, Ube2d1, Ube2e1, Ube2s